Phosphotransferase system (PTS) - Paramicrobacterium chengjingii
KEGG pathway mchn02060
Organism: Paramicrobacterium chengjingii (Prokaryotes > Bacteria > Actinomycetota > Paramicrobacterium)
Projected from a reference pathway through KEGG orthologs, so not all of it need apply to this organism.
Class: Environmental Information Processing > Membrane transport

## Interactions and regulation (reference wiring, genes placed by orthology)
ptsP activates HCR76_03520 [ptsH]/HCR76_15570 [ptsH]/HCR76_16215 [ptsH] by phosphorylation.
HCR76_03520 [ptsH]/HCR76_15570 [ptsH]/HCR76_16215 [ptsH] activates HCR76_03515 [celA], HCR76_03535 [cmtB]/HCR76_03530 [mtlA] and the complex of HCR76_14965 [ulaA]/HCR76_15565 [ulaA] + HCR76_04595 [ulaC]/HCR76_14975 [ulaC]/HCR76_15550 [ulaC] + HCR76_04600 [ulaB]/HCR76_14970 [ulaB]/HCR76_15560 [ulaB] by phosphorylation.
HCR76_03535 [cmtB]/HCR76_03530 [mtlA] is linked to D-Mannitol 1-phosphate (relation type not given).
The complex of HCR76_14965 [ulaA]/HCR76_15565 [ulaA] + HCR76_04595 [ulaC]/HCR76_14975 [ulaC]/HCR76_15550 [ulaC] + HCR76_04600 [ulaB]/HCR76_14970 [ulaB]/HCR76_15560 [ulaB] is linked to L-Ascorbate 6-phosphate (relation type not given).
HCR76_03515 [celA] is linked to N,N'-Diacetylchitobiose 6'-phosphate/6-Phospho-beta-D-glucosyl-(1,4)-D-glucose (relation type not given).
HCR76_03520 [ptsH]/HCR76_15570 [ptsH]/HCR76_16215 [ptsH] activates HCR76_01850 [fruA] group (HCR76_01850 [fruA], HCR76_16230 [fruA], HCR76_01855 [fruB], HCR76_16240 [fruB]) by phosphorylation.
HCR76_01845 [fruK] is linked to beta-D-Fructose 1,6-bisphosphate (relation type not given).
Mannitol is linked to HCR76_03535 [cmtB]/HCR76_03530 [mtlA] (relation type not given).
Ascorbate is linked to the complex of HCR76_14965 [ulaA]/HCR76_15565 [ulaA] + HCR76_04595 [ulaC]/HCR76_14975 [ulaC]/HCR76_15550 [ulaC] + HCR76_04600 [ulaB]/HCR76_14970 [ulaB]/HCR76_15560 [ulaB] (relation type not given).
Cellobiose/Chitobiose is linked to HCR76_03515 [celA] (relation type not given).

## Genes
ptsP (HCR76_03525): phosphoenolpyruvate--protein phosphotransferase [K08483; EC 2.7.3.9]
HCR76_03520: HPr family phosphocarrier protein [K02784]
HCR76_15570: HPr family phosphocarrier protein [K02784]
HCR76_16215: HPr family phosphocarrier protein [K02784]
HCR76_03535: PTS sugar transporter subunit IIA [K02798; EC 2.7.1.197]
HCR76_03530: PTS mannitol transporter subunit IICB [K02800; EC 2.7.1.197]
HCR76_03515: PTS IIB subunit [K02760; EC 2.7.1.196, 2.7.1.205]
HCR76_04595: PTS sugar transporter subunit IIA [K02821; EC 2.7.1.194]
HCR76_14975: PTS sugar transporter subunit IIA [K02821; EC 2.7.1.194]
HCR76_15550: PTS sugar transporter subunit IIA [K02821; EC 2.7.1.194]
HCR76_04600: PTS sugar transporter subunit IIB [K02822; EC 2.7.1.194]
HCR76_14970: PTS sugar transporter subunit IIB [K02822; EC 2.7.1.194]
HCR76_15560: PTS sugar transporter subunit IIB [K02822; EC 2.7.1.194]
HCR76_14965: PTS ascorbate transporter subunit IIC [K03475]
HCR76_15565: PTS ascorbate transporter subunit IIC [K03475]
HCR76_01850: PTS fructose transporter subunit IIC [K02770; EC 2.7.1.202]
HCR76_16230: PTS fructose transporter subunit IIC [K02770; EC 2.7.1.202]
HCR76_01855: PTS sugar transporter subunit IIA [K02768; EC 2.7.1.202]
HCR76_16240: PTS sugar transporter subunit IIA [K02768; EC 2.7.1.202]
HCR76_01845: 1-phosphofructokinase family hexose kinase [K00882; EC 2.7.1.56]
